A KEGG organism pathway
Organism: Raphidiopsis curvata (Prokaryotes > Bacteria > Cyanobacteriota > Raphidiopsis)
Projected from a reference pathway through KEGG orthologs, so not all of it need apply to this organism.

Reactions:
- 3-Amino-2-oxopropyl phosphate => Pyridoxine phosphate. 3-Amino-2-oxopropyl phosphate + 1-Deoxy-D-xylulose 5-phosphate <=> Pyridoxine phosphate + Orthophosphate + 2 H2O (R05838, EC 2.6.99.2). Catalysed by pyridoxine 5-phosphate synthase: NIES932_06680.
- Pyridoxine phosphate => Pyridoxal phosphate. Pyridoxine phosphate + Oxygen <=> Hydrogen peroxide + Pyridoxal phosphate (R00278, EC 1.4.3.5). Catalysed by pyridoxamine 5'-phosphate oxidase: NIES932_20110.
- O-Phospho-4-hydroxy-L-threonine => 4-Hydroxy-L-threonine. O-Phospho-4-hydroxy-L-threonine + H2O <=> 4-Hydroxy-L-threonine + Orthophosphate (R05086, EC 4.2.3.1). Catalysed by threonine synthase: NIES932_27840, NIES932_30600.
- Pyridoxine <=> Pyridoxal. Pyridoxine + NADP+ <=> Pyridoxal + NADPH + H+ (R01708, EC 1.1.1.65). Catalysed by pyridoxine 4-dehydrogenase: NIES932_16390.
- Pyridoxine <=> Pyridoxal. Pyridoxine + Oxygen <=> Pyridoxal + Hydrogen peroxide (R01711, EC 1.4.3.5). Catalysed by pyridoxamine 5'-phosphate oxidase: NIES932_20110.
- Pyridoxamine phosphate => Pyridoxal phosphate. Pyridoxamine phosphate + H2O + Oxygen <=> Pyridoxal phosphate + Ammonia + Hydrogen peroxide (R00277, EC 1.4.3.5). Catalysed by pyridoxamine 5'-phosphate oxidase: NIES932_20110.
- Pyridoxamine <=> Pyridoxal. Pyridoxamine + H2O + Oxygen <=> Pyridoxal + Ammonia + Hydrogen peroxide (R01710, EC 1.4.3.5). Catalysed by pyridoxamine 5'-phosphate oxidase: NIES932_20110.

This pathway is Vitamin B6 metabolism - Raphidiopsis curvata.
KEGG pathway rcs00750
Class: Metabolism > Metabolism of cofactors and vitamins
